Glycolysis in Sulfuriroseicoccus oceanibius T37

Genome GCF_010681825.2 (Verrucomicrobiota); 10 of 18 orthologous groups present.

- Pgi, Glucose-6-phosphate isomerase (COG0166; EC 5.3.1.9): G3M56_RS09335 (WP_164362586.1, 527 aa)
  alpha-D-glucose 6-phosphate = beta-D-fructose 6-phosphate
- PfkA, 6-phosphofructokinase, ATP- or PPi-dependent (COG0205; EC 2.7.1.11;EC 2.7.1.90): G3M56_RS05225 (WP_164364171.1, 319 aa), G3M56_RS05795 (WP_164362758.1, 359 aa)
  beta-D-fructose 6-phosphate + ATP = beta-D-fructose 1,6-bisphosphate + ADP + H(+); beta-D-fructose 6-phosphate + diphosphate = beta-D-fructose 1,6-bisphosphate + phosphate + H(+)
- RbsK, 6-phosphofructokinase, ribokinase family (COG0524; EC 2.7.1.11): G3M56_RS13890 (WP_164365312.1, 307 aa)
  beta-D-fructose 6-phosphate + ATP = beta-D-fructose 1,6-bisphosphate + ADP + H(+)
- Fba, Fructose bisphosphate aldolase, class II (COG0191; EC 4.1.2.13): G3M56_RS10930 (WP_164365606.1, 343 aa)
  beta-D-fructose 1,6-bisphosphate = D-glyceraldehyde 3-phosphate + dihydroxyacetone phosphate
- TpiA, Triosephosphate isomerase (COG0149; EC 5.3.1.1): G3M56_RS10715 (WP_164362098.1, 263 aa)
  D-glyceraldehyde 3-phosphate = dihydroxyacetone phosphate
- GapA, Glyceraldehyde-3-phosphate dehydrogenase (COG0057; EC 1.2.1.12): G3M56_RS08395 (WP_235203328.1, 331 aa), G3M56_RS10725 (WP_164362622.1, 334 aa)
  D-glyceraldehyde 3-phosphate + phosphate + NAD(+) = (2R)-3-phospho-glyceroyl phosphate + NADH + H(+)
- Pgk, 3-phosphoglycerate kinase (COG0126; EC 2.7.2.3): G3M56_RS10720 (WP_164362096.1, 399 aa)
  (2R)-3-phosphoglycerate + ATP = (2R)-3-phospho-glyceroyl phosphate + ADP
- GpmI, Phosphoglycerate mutase, BPG-independent (COG0696; EC 5.4.2.12): G3M56_RS10575 (WP_164362162.1, 515 aa)
  (2R)-2-phosphoglycerate = (2R)-3-phosphoglycerate
- Eno, Enolase (COG0148; EC 4.2.1.11): G3M56_RS07875 (WP_164361797.1, 433 aa)
  (2R)-2-phosphoglycerate = phosphoenolpyruvate + H2O
- PykF, Pyruvate kinase (COG0469; EC 2.7.1.40): G3M56_RS04990 (WP_164364093.1, 477 aa)
  pyruvate + ATP = phosphoenolpyruvate + ADP + H(+)
Not found in this genome: Glk (COG0837), Hxk (COG5026), OxdD (COG2140), Pfk2 (COG4809), Fba1 (COG3588), FbaB (COG1830), GpmA (COG0588), ApgM (COG3635)
